Sucrose metabolism in Companilactobacillus nodensis DSM 19682 = JCM 14932 = NBRC 107160

Class: Glycan biosynthesis. Proteins placed by automatic annotation (unreviewed entries).

Other members. Genes: FD03_GL001117 (A0A0R1KBG9)
